Regulation of PLK1 Activity at G2/M Transition

Organism: Mus musculus
Source: Reactome R-MMU-2565942

Inferred computationally, by protein orthology, from the curated human pathway; names of forms and residue numbers follow that pathway's proteins.

Parent pathway: G2/M Transition

PMID: 22365832, 18477460, 18566290, 18378770, 12207013, 13678582, 18615013

Steps in order:

Step 1. AJUBA binds centrosome-associated AURKA
Equation: AJUBA + Centrosome:AURKA -> Centrosome:AURKA:AJUBA
Compartment: cytosol
Where:
  Centrosome:AURKA = complex of AURKA, centrosome
  centrosome = complex of Prkaca, PP2A A subunit (Ppp2r1a), PLK1, CEP192, Dync1i2, CLASP1, CDK1, CEP76, NEK2, Dync1h1, ODF2, Tuba4a, DYNLL1, Cdk5rap2, SFI1, NEDD1, Pafah1b1, CEP72, CSNK1E, TUBG1, AKAP9, CCP110, CEP70, Tubb4b, Csnk1d, CEP78, CEP164, Sdccag8, Tubb4a, CEP250, Cep43, Ywhae, CEP152, OFD1, CEP63, CEP135, PCNT, Cpap, SSNA1, CKAP5, PCM1, Ghost homologue of CNTRL, DCTN3, Cep131, CEP290, Ywhag, DCTN2, NDE1, ACTR1A, CEP41, CETN2, TUBB (Tubb5), ALMS1, PLK4, Hsp90aa1(2-732), HAUS complex, Tuba1a, MAPRE1, NINL, Prkar2b, DCTN1-2, CEP57
  HAUS complex = complex of HAUS7, HAUS3, HAUS6, HAUS4, HAUS2, HAUS5, HAUS1, HAUS8
  Centrosome:AURKA:AJUBA = complex of AJUBA, Centrosome:AURKA
PMID: 13678582
Leads to: step 2

Step 2. AJUBA facilitates AURKA autophosphorylation
Equation: 2 ATP + Centrosome:AURKA:AJUBA -> 2 ADP + phospho-Ajuba + Centrosome:p-T288-AURKA
Compartment: cytosol
Catalysed by: Centrosome:AURKA:AJUBA, protein serine/threonine kinase activity (active unit: AURKA) (EC 2.7.11.-)
Where:
  phospho-Ajuba: with O-phospho-L-serine
  Centrosome:p-T288-AURKA = complex of p-T288-AURKA (Aurka), centrosome
  p-T288-AURKA (Aurka): with O-phospho-L-threonine at 288
PMID: 13678582
Leads to: step 4

Step 3. CCNB:CDK1 phosphorylates BORA
Equation: 9 ATP + BORA -> phospho-Bora {O-phospho-L-threonine at 15, O-phospho-L-serine at 27, O-phospho-L-serine at 41, O-phospho-L-threonine at 52, O-phospho-L-serine at 112, O-phospho-L-serine at 252, O-phospho-L-serine at 274, O-phospho-L-serine at 278, O-phospho-L-serine at 375} + 9 ADP
Compartment: cytosol
Catalysed by: CCNB1,CCNB2:p-T161-CDK1, cyclin-dependent protein serine/threonine kinase activity (EC 2.7.11.22)
Where:
  CCNB1,CCNB2:p-T161-CDK1 = any of CCNB1:p-T161-CDK1, CCNB2:p-T161-CDK1
  CCNB1:p-T161-CDK1 = complex of p-T161-CDK1 (Cdk1), CCNB1
  p-T161-CDK1 (Cdk1): with O-phospho-L-threonine at 161
  CCNB2:p-T161-CDK1 = complex of CCNB2, p-T161-CDK1 (Cdk1)
PMID: 16890155, 27068477, 18521620, 29870721, 33771996, 28591578, 33402344
Follows, from another pathway: CCNA:CDK1 complex translocates to the cytosol (in Cyclin A/B1/B2 associated events during G2/M transition); Dephosphorylation of cytoplasmic Cyclin B1/B2:phospho-Cdc2 (Thr 14, Tyr 15) complexes by CDC25B (in Cyclin A/B1/B2 associated events during G2/M transition)
Leads to: step 4

Step 4. BORA binds PLK1 and AURKA
Equation: phospho-Bora {O-phospho-L-threonine at 15, O-phospho-L-serine at 27, O-phospho-L-serine at 41, O-phospho-L-threonine at 52, O-phospho-L-serine at 112, O-phospho-L-serine at 252, O-phospho-L-serine at 274, O-phospho-L-serine at 278, O-phospho-L-serine at 375} + Centrosome:p-T288-AURKA + PLK1 -> Centrosome:p-T288-AURKA:p-S252-BORA:PLK1
Compartment: cytosol
Where:
  Centrosome:p-T288-AURKA:p-S252-BORA:PLK1 = complex of Centrosome:p-T288-AURKA, p-S252-BORA:PLK1
  p-S252-BORA:PLK1 = complex of phospho-Bora {O-phospho-L-threonine at 15, O-phospho-L-serine at 27, O-phospho-L-serine at 41, O-phospho-L-threonine at 52, O-phospho-L-serine at 112, O-phospho-L-serine at 252, O-phospho-L-serine at 274, O-phospho-L-serine at 278, O-phospho-L-serine at 375}, PLK1
PMID: 16890155, 18566290
Follows, from another pathway: CCNA:CDK1 phosphorylates BORA (in Cyclin A/B1/B2 associated events during G2/M transition)
Leads to: step 5

Step 5. AURKA phosphorylates PLK1
Equation: ATP + Centrosome:p-T288-AURKA:p-S252-BORA:PLK1 -> p-7S,2T-BORA:p-T210-PLK1 + ADP + Centrosome:p-T288-AURKA
Compartment: cytosol
Catalysed by: Centrosome:p-T288-AURKA:p-S252-BORA:PLK1, protein serine/threonine kinase activity (active unit: p-T288-AURKA (Aurka)) (EC 2.7.11.-)
Where:
  p-7S,2T-BORA:p-T210-PLK1 = complex of phospho-Bora {O-phospho-L-threonine at 15, O-phospho-L-serine at 27, O-phospho-L-serine at 41, O-phospho-L-threonine at 52, O-phospho-L-serine at 112, O-phospho-L-serine at 252, O-phospho-L-serine at 274, O-phospho-L-serine at 278, O-phospho-L-serine at 375}, p-T210-PLK1 (Plk1)
  p-T210-PLK1 (Plk1): with O-phospho-L-threonine at 210
PMID: 18566290, 12207013, 18615013
Leads to: step 8, step 6

Step 6. PLK1 phosphorylates OPTN
Equation: ATP [cytosol] + OPTN:RAB8A:GTP [Golgi membrane] -> RAB8A:GTP [Golgi membrane] + ADP [cytosol] + p-S177-OPTN (Optn) [cytosol]
Catalysed by: p-T210-PLK1 (Plk1) [cytosol], protein serine/threonine kinase activity (EC 2.7.11.-)
Where:
  OPTN:RAB8A:GTP = complex of RAB8A:GTP, OPTN
  RAB8A:GTP = complex of RAB8A, GTP
  p-S177-OPTN (Optn): with O-phospho-L-serine at 177
PMID: 22365832
Leads to: step 7

Step 7. Phosphorylated OPTN translocates to the nucleus
Equation: p-S177-OPTN (Optn) [cytosol] -> p-S177-OPTN (Optn) [nucleoplasm]
PMID: 22365832
Leads to: step 10

Step 8. PLK1 phosphorylates BORA
Equation: p-7S,2T-BORA:p-T210-PLK1 + ATP -> p-T210-PLK1 (Plk1) + ADP + phospho-Bora {O-phospho-L-threonine at 15, O-phospho-L-serine at 27, O-phospho-L-serine at 41, O-phospho-L-threonine at 52, O-phospho-L-serine at 112, O-phospho-L-serine at 252, O-phospho-L-serine at 274, O-phospho-L-serine at 278, O-phospho-L-serine at 375, O-phospho-L-serine at 497, O-phospho-L-threonine at 501}
Compartment: cytosol
Catalysed by: p-7S,2T-BORA:p-T210-PLK1, protein serine/threonine kinase activity (active unit: p-T210-PLK1 (Plk1)) (EC 2.7.11.-)
PMID: 18378770
Leads to: step 9, step 11
Leads on, in another pathway, to: PLK1 phosphorylates NUDC (in EML4 and NUDC in mitotic spindle formation); Phosphorylation of cohesin by PLK1 at chromosomal arms (in Resolution of Sister Chromatid Cohesion); PLK1 phosphorylates NEK9 (in Activation of NIMA Kinases NEK9, NEK6, NEK7); Phosphorylation of cohesin by PLK1 at centromeres (in Resolution of Sister Chromatid Cohesion)

Step 9. Cytosolic PLK1 translocates to the nucleus
Equation: p-T210-PLK1 (Plk1) [cytosol] -> p-T210-PLK1 (Plk1) [nucleoplasm]
PMID: 12364337
Leads to: step 10
Leads on, in another pathway, to: Inactivation of Myt1 kinase (in Polo-like kinase mediated events); PLK1 binds phosphorylated condensin II complex (in Condensation of Prophase Chromosomes); PLK1 binds FOXM1 (in Polo-like kinase mediated events); Inactivation of Wee1 kinase (in Polo-like kinase mediated events); Down Regulation of Emi1 through Phosphorylation of Emi1 (in Mitotic Metaphase/Anaphase Transition)

Step 10. Myosin phosphatase dephosphorylates PLK1
Equation: p-T210-PLK1 (Plk1) + H2O -> PLK1 + Pi
Compartment: nucleoplasm
Catalysed by: Phosphorylated Myosin Phosphatase, protein serine/threonine phosphatase activity (EC 3.1.3.16)
Activators (+): p-S177-OPTN (Optn)
Where:
  Phosphorylated Myosin Phosphatase = complex of phospho-Ppp1r12a {O-phospho-L-serine at 473}, PPP1CB, Ppp1r12b
PMID: 22365832, 18477460, 22641346

Step 11. Phosphorylated BORA binds SCF-beta-TrCp1/2
Equation: CUL1:FBXW11:SKP1 + phospho-Bora {O-phospho-L-threonine at 15, O-phospho-L-serine at 27, O-phospho-L-serine at 41, O-phospho-L-threonine at 52, O-phospho-L-serine at 112, O-phospho-L-serine at 252, O-phospho-L-serine at 274, O-phospho-L-serine at 278, O-phospho-L-serine at 375, O-phospho-L-serine at 497, O-phospho-L-threonine at 501} -> p-8S,3T-BORA:SCF-beta-TrCp1/2
Compartment: cytosol
Where:
  CUL1:FBXW11:SKP1 = complex of Fbxw11, SKP1, Cul1
  p-8S,3T-BORA:SCF-beta-TrCp1/2 = complex of CUL1:FBXW11:SKP1, phospho-Bora {O-phospho-L-threonine at 15, O-phospho-L-serine at 27, O-phospho-L-serine at 41, O-phospho-L-threonine at 52, O-phospho-L-serine at 112, O-phospho-L-serine at 252, O-phospho-L-serine at 274, O-phospho-L-serine at 278, O-phospho-L-serine at 375, O-phospho-L-serine at 497, O-phospho-L-threonine at 501}
PMID: 18378770
Leads to: step 12

Step 12. SCF-beta-TrCp1/2 ubiquitinates phosphorylated BORA
Equation: p-8S,3T-BORA:SCF-beta-TrCp1/2 + ubiquitin -> Ub-p-8S,3T-BORA + CUL1:FBXW11:SKP1
Compartment: cytosol
Catalysed by: p-8S,3T-BORA:SCF-beta-TrCp1/2, ubiquitin-protein transferase activity (active unit: CUL1:FBXW11:SKP1) (EC 6.3.2.19)
Where:
  ubiquitin = any of Ubiquitin (Uba52), Ubiquitin (Ubb 1), Ubiquitin (Pps27a) (Rps27a), Rps27a(77-152), Ubiquitin (Ubc 1), Ubiquitin (Ubc 2), Ubiquitin (Ubc 3), Ubiquitin related 1 (Ubc r1), Ubiquitin (Ubc 4), Ubiquitin (Ubc 5), Ubiquitin (Ubc 6), Ubiquitin (Ubc 7), Ubiquitin (Ubc 8)
  Ub-p-8S,3T-BORA = complex of ubiquitin, phospho-Bora {O-phospho-L-threonine at 15, O-phospho-L-serine at 27, O-phospho-L-serine at 41, O-phospho-L-threonine at 52, O-phospho-L-serine at 112, O-phospho-L-serine at 252, O-phospho-L-serine at 274, O-phospho-L-serine at 278, O-phospho-L-serine at 375, O-phospho-L-serine at 497, O-phospho-L-threonine at 501}
PMID: 18378770

Participating genes (85): Actr1a, Ajuba, Akap9, Alms1, Aurka, Bora, Ccnb1, Ccnb2, Ccp110, Cdk1, Cdk5rap2, Cep131, Cep135, Cep152, Cep164, Cep192, Cep250, Cep290, Cep41, Cep43, Cep57, Cep63, Cep70, Cep72, Cep76, Cep78, Cetn2, Ckap5, Clasp1, Cpap, Csnk1d, Csnk1e, Cul1, Dctn1, Dctn2, Dctn3, Dync1h1, Dync1i2, Dynll1, Fbxw11, Haus1, Haus2, Haus3, Haus4, Haus5, Haus6, Haus7, Haus8, Hsp90aa1, Mapre1, Nde1, Nedd1, Nek2, Ninl, Odf2, Ofd1, Optn, Pafah1b1, Pcm1, Pcnt, Plk1, Plk4, Ppp1cb, Ppp1r12a, Ppp1r12b, Ppp2r1a, Prkaca, Prkar2b, Rab8a, Rps27a, Sdccag8, Sfi1, Skp1, Ssna1, Tuba1a, Tuba4a, Tubb4a, Tubb4b, Tubb5, Tubg1, Uba52, Ubb, Ubc, Ywhae, Ywhag